Cysteine Metabolism in Micromonospora rhizosphaerae DSM 45431
Subsystem of EMBL GEMs Micromonospora rhizosphaerae DSM 45431, a genome-scale metabolic model of Micromonospora rhizosphaerae DSM 45431. It holds 8 reactions and 16 genes.
The model file names no subsystems; reactions are grouped by the subsystem or pathway that their identifiers have in BiGG, VMH, KEGG or MetaCyc, so a group may be only a fragment of its pathway.

- Cys-Gly + H2O → L-Cysteine + Glycine in the cytosol. Alanyl aminopeptidase (cys-gly) (EC 3.4.13.18), encoded by WP_091337920.1 or WP_091347027.1.
- L-Cysteine + H2O → Hydrogen sulfide + Ammonium + Pyruvate in the cytosol. Cysteine Desulfhydrase (EC 4.4.1.8), encoded by WP_091346051.1.
- O-Acetyl-L-serine + Hydrogen sulfide → Acetate + L-Cysteine + H+ in the cytosol. Cysteine synthase (EC 2.5.1.65), encoded by WP_091337349.1 or WP_091339452.1.
- ATP + GTP + H2O + Sulfate → Adenosine 5'-phosphosulfate + GDP + Phosphate + Diphosphate in the cytosol. Sulfate adenyltransferase (EC 2.7.7.4), encoded by WP_091335657.1 or (WP_091338162.1 and WP_091338165.1).
- Adenosine 5'-phosphosulfate + ATP → ADP + H+ + 3'-Phosphoadenylyl sulfate in the cytosol. Adenylyl-sulfate kinase (EC 2.7.1.25), encoded by WP_091344533.1 or WP_091347692.1 or (WP_091338162.1 and WP_091338165.1).
- 3'-Phosphoadenylyl sulfate + Reduced thioredoxin → 2 H+ + Adenosine 3',5'-bisphosphate + Sulfite + Oxidized thioredoxin in the cytosol. Phosphoadenylyl-sulfate reductase (thioredoxin) (EC 1.8.4.8), encoded by WP_073836974.1 or WP_091338008.1 or WP_091347458.1.
- H2O + Adenosine 3',5'-bisphosphate → AMP + Phosphate in the cytosol. 3',5'-bisphosphate nucleotidase (EC 3.1.3.7), encoded by WP_091336621.1 or WP_091338159.1.
- Acetyl-CoA + L-Serine ⇌ O-Acetyl-L-serine + CoA in the cytosol. Serine O-acetyltransferase (EC 2.3.1.30), encoded by WP_091345935.1.